One subsystem of AGORA2 Actinomyces gerencseriae DSM 6844, a genome-scale metabolic model of Actinomyces gerencseriae DSM 6844, version 2.01: 10 reactions and 8 genes.

1. acyl-carrier protein synthase, EC 2.7.8.7
   apoprotein + Coenzyme A → acyl carrier protein + proton + adenosine 3,5-bismonophosphate(4-)  (cytosol)
   Genes: G448_RS0104255
   MetaNetX MNXR81542

2. 3-methyl-2-oxobutanoate hydroxymethyltransferase, EC 2.1.2.11
   3-methyl-2-oxobutanoate + Water + 5,10-Methylenetetrahydrofolate → 2-Dehydropantoate + 5,6,7,8-Tetrahydrofolate  (cytosol)
   Genes: G448_RS0105770
   MetaNetX MNXR3626

3. 2 dehydropantoate 2 reductase, EC 1.1.1.169
   2-Dehydropantoate + proton + Nicotinamide adenine dinucleotide phosphate - reduced ⇌ Nicotinamide adenine dinucleotide phosphate + (R)-Pantoate  (cytosol)
   Genes: G448_RS0103090
   MetaNetX MNXR1788

4. pantothenate synthase, EC 6.3.2.1
   beta-alanine + ATP + (R)-Pantoate → AMP + proton + (R)-Pantothenate + Diphosphate  (cytosol)
   Genes: G448_RS0107260
   MetaNetX MNXR4088

5. Pantothenate Kinase, EC 2.7.1.33
   ATP + (R)-Pantothenate → D-4-Phosphopantothenate + ADP + proton  (cytosol)
   Genes: G448_RS0102205
   Rhea 16376; KEGG R03018; MetaNetX MNXR103050

6. Phosphopantothenate-Cysteine Ligase, EC 6.3.2.-, 6.3.2.5
   D-4-Phosphopantothenate + ATP + L-cysteine → N-((R)-4-Phosphopantothenoyl)-L-cysteine + AMP + proton + Diphosphate  (cytosol)
   Genes: G448_RS15190
   Rhea 25159; KEGG R04230; MetaNetX MNXR103120

7. Phosphopantothenoylcysteine Decarboxylase, EC 4.1.1.36
   N-((R)-4-Phosphopantothenoyl)-L-cysteine + proton → Carbon dioxide + Pantetheine 4-phosphate  (cytosol)
   Genes: G448_RS15190 and G448_RS15190
   Rhea 16796; KEGG R03269; MetaNetX MNXR103098

8. Phosphopantetheine Adenylyltransferase (Ec 2.7.7.3)
   ATP + proton + Pantetheine 4-phosphate → Dephospho-CoA + Diphosphate  (cytosol)
   Genes: G448_RS0103725
   MetaNetX MNXR4514

9. Dephospho Coenzyme A Kinase, EC 2.7.1.24
   ATP + Dephospho-CoA → ADP + Coenzyme A + proton  (cytosol)
   Genes: G448_RS17360
   Rhea 18248; KEGG R00130; MetaNetX MNXR97762

10. (R)-4-Phosphopantothenate:L-Cysteine Ligase Ec:6.3.2.5
   D-4-Phosphopantothenate + CTP + L-cysteine → N-((R)-4-Phosphopantothenoyl)-L-cysteine + CMP + proton + Diphosphate  (cytosol)
   Genes: G448_RS15190
   MetaNetX MNXR4400

Genes: G448_RS0104255, G448_RS17360, G448_RS0103090, G448_RS0105770, G448_RS0107260, G448_RS0102205, G448_RS15190, G448_RS0103725

Subsystem: CoA synthesis